A KEGG organism pathway
Organism: Niabella soli (Prokaryotes > Bacteria > Bacteroidota > Niabella)
Derived from the reference map by orthology, which does not show that the pathway is active here.

Reaction sequence 1 (genes listed for only part of it)
Step 1: L-Tyrosine <=> 3-(4-Hydroxyphenyl)pyruvate. L-Tyrosine + 2-Oxoglutarate <=> 3-(4-Hydroxyphenyl)pyruvate + L-Glutamate (R00734, EC 2.6.1.1, 2.6.1.9). Catalysed by aspartate aminotransferase: NIASO_06980, NIASO_09580; histidinol-phosphate aminotransferase: NIASO_06285.
Step 2: 3-(4-Hydroxyphenyl)pyruvate => Homogentisate. 3-(4-Hydroxyphenyl)pyruvate + Oxygen <=> Homogentisate + CO2 (R02521, EC 1.13.11.27). Catalysed by 4-hydroxyphenylpyruvate dioxygenase: NIASO_06915.
Step 3: Homogentisate => 4-Maleylacetoacetate. Homogentisate + Oxygen <=> 4-Maleylacetoacetate (R02519, EC 1.13.11.5). Catalysed by homogentisate 1,2-dioxygenase: NIASO_06925.
Step 4: 4-Maleylacetoacetate => 4-Fumarylacetoacetate. Reaction R03181. No gene is listed for this step.
Step 5: 4-Fumarylacetoacetate => Acetoacetate + Fumarate. Acetoacetate + Fumarate <=> 4-Fumarylacetoacetate + H2O (R01364, EC 3.7.1.2). Catalysed by fumarylacetoacetate (FAA) hydrolase: NIASO_06905.

Further reactions
  Succinate semialdehyde => Succinate. Succinate semialdehyde + NAD+ + H2O <=> Succinate + NADH + H+ (R00713, EC 1.2.1.16). Catalysed by succinate-semialdehyde dehydrogenase / glutarate-semialdehyde dehydrogenase: NIASO_03325.
  Succinate semialdehyde => Succinate. Succinate semialdehyde + NADP+ + H2O <=> Succinate + NADPH + H+ (R00714, EC 1.2.1.16, 1.2.1.79). Catalysed by succinate-semialdehyde dehydrogenase / glutarate-semialdehyde dehydrogenase: NIASO_03325.

The pathway described above: Tyrosine metabolism - Niabella soli
KEGG pathway nso00350
Class: Metabolism > Amino acid metabolism
